One subsystem of Path2Models BMID000000140997, a genome-scale metabolic model of Accumulibacter phosphatis (strain UW-1): 4 reactions and 8 genes.
The model assigns no subsystems; reactions are grouped by the KEGG pathway of their KEGG reaction, so a group may be only a fragment of its pathway. Arrows are two-way because the pipeline did not curate directions.

1. dTDP-6-deoxy-L-talose:NADP+ 4-oxidoreductase, EC 1.1.1.133, 1.1.1.134
   H(+) + dTDP-4-dehydro-6-deoxy-L-mannose(2-) + NADPH <=> NADP(+) + dTDP-6-deoxy-beta-L-mannose  (intracellular)
   Genes: CAP2UW1_1143 or MetaCyc_GHXL_1151_MONOMER

2. dTDP-4-dehydro-6-deoxy-D-glucose 3,5-epimerase, EC 5.1.3.13
   dTDP-4-dehydro-6-deoxy-L-mannose(2-) <=> dTDP-4-dehydro-6-deoxy-alpha-D-glucose  (intracellular)
   Genes: CAP2UW1_1865 or MetaCyc_GHXL_1873_MONOMER

3. dTDPglucose 4,6-hydro-lyase, EC 4.2.1.46
   H2O + dTDP-4-dehydro-6-deoxy-alpha-D-glucose <=> dTDP-alpha-D-glucose  (intracellular)
   Genes: CAP2UW1_1144 or MetaCyc_GHXL_1152_MONOMER

4. dTTP:alpha-D-glucose-1-phosphate thymidylyltransferase, EC 2.7.7.24, 2.7.7.33
   H(+) + diphosphate(3-) + dTDP-alpha-D-glucose <=> H(+) + dTTP(3-) + alpha-D-glucose 1-phosphate(2-)  (intracellular)
   Genes: CAP2UW1_1866 or MetaCyc_GHXL_1874_MONOMER

Subsystem: Polyketide sugar unit biosynthesis